3-deoxy-D-manno-octulosonate biosynthesis in Pseudoalteromonas amylolytica

Class: Carbohydrate biosynthesis. Proteins placed by automatic annotation (unreviewed entries).

Sub-pathway: 3-deoxy-D-manno-octulosonate from D-ribulose 5-phosphate
Step 2 of 3: 3-deoxy-8-phosphooctulonate synthase (EC 2.5.1.55). Genes: kdsA (BET10_20630, A0A1S1MP17)
  D-arabinose 5-phosphate + phosphoenolpyruvate + H2O = 3-deoxy-alpha-D-manno-2-octulosonate-8-phosphate + phosphate [RHEA:14053]
